Organism: Robertmurraya kyonggiensis. Proteins placed by automatic annotation (unreviewed entries).

Sub-pathway: (S)-malate from isocitrate
Step 2 of 2: malate synthase (EC 2.3.3.9). Genes: glcB (FA727_23190, A0A4U1CX69)
  glyoxylate + acetyl-CoA + H2O = (S)-malate + CoA + H(+) [RHEA:18181]

Pathway: glyoxylate cycle (carbohydrate metabolism) in Robertmurraya kyonggiensis.
